Vesicle trafficking > post-Golgi trafficking > target membrane fusion > membrane fusion complexes > R-type SNARE longin components
Lonicera japonica, MapMan bin assignment (PLAZA 5.0)

Identifier: 22.3.5.1.5
Parent bin: Vesicle trafficking > post-Golgi trafficking > target membrane fusion > membrane fusion complexes
Child terms with annotated genes: Vesicle trafficking > post-Golgi trafficking > target membrane fusion > membrane fusion complexes > R-type SNARE longin components > VAMP7-group component (16); Vesicle trafficking > post-Golgi trafficking > target membrane fusion > membrane fusion complexes > R-type SNARE longin components > YKT6-group component (1); Vesicle trafficking > post-Golgi trafficking > target membrane fusion > membrane fusion complexes > R-type SNARE longin components > SEC22-group component (3)

Vesicle trafficking > post-Golgi trafficking > target membrane fusion > membrane fusion complexes > R-type SNARE longin components > VAMP7-group component (16):
Lj1A1143G31, Lj1C84G8, Lj1P1184T32, Lj2A1133G32, Lj2A352T42, Lj2C33G16, Lj2C352T5, Lj2C968T4, Lj3A558G33, Lj3A570T41, Lj3C816T6, Lj3C818T12, Lj6A615T93, Lj6A674T27, Lj7A724T58, Lj8A721T47

Vesicle trafficking > post-Golgi trafficking > target membrane fusion > membrane fusion complexes > R-type SNARE longin components > YKT6-group component (1):
Lj9A713T34

Vesicle trafficking > post-Golgi trafficking > target membrane fusion > membrane fusion complexes > R-type SNARE longin components > SEC22-group component (3):
Lj1A1142T62, Lj1A996T64, Lj9A535G48
